Redox homeostasis > low-molecular-weight scavengers > glutathione metabolism > glutathione biosynthesis
Chondrus crispus, MapMan bin assignment (Mercator4 X4, Ensembl Plants 39)

Identifier: 10.3.3.1
Parent bin: Redox homeostasis > low-molecular-weight scavengers > glutathione metabolism
Child terms with annotated genes: Redox homeostasis > low-molecular-weight scavengers > glutathione metabolism > glutathione biosynthesis > glutathione synthetase (GS) (1)

Redox homeostasis > low-molecular-weight scavengers > glutathione metabolism > glutathione biosynthesis > glutathione synthetase (GS) (1):
- CHC_T00005227001 (hypothetical protein)
